Organism: Agaricicola taiwanensis. Proteins placed by automatic annotation (unreviewed entries).

Sub-pathway: glutathione from L-cysteine and L-glutamate
Step 2 of 2: glutathione synthase (EC 6.3.2.3). Genes: gshB (GCM10007276_28880, A0A8J2YLE8)
  gamma-L-glutamyl-L-cysteine + glycine + ATP = glutathione + ADP + phosphate + H(+) [RHEA:13557]

Pathway: glutathione biosynthesis (sulfur metabolism) in Agaricicola taiwanensis.
